Phosphorylation of the APC/C

Organism: Xenopus tropicalis
Source: Reactome R-XTR-176412; GO: regulation of mitotic cell cycle phase transition (GO:1901990)

Inferred computationally, by protein orthology, from the curated human pathway; names of forms and residue numbers follow that pathway's proteins.

Parent pathway: Activation of APC/C and APC/C:Cdc20 mediated degradation of mitotic proteins

PMID: 10793135

Steps (the source gives no order; links and order are inferred where one step's product is used by another):

Step 1: Free APC/C phosphorylated by Cyclin B:Cdc2
Equation: phosphorylated anaphase promoting complex (APC/C) → phosphorylated anaphase promoting complex (APC/C)
Location: nucleoplasm
Enzyme or catalyst: CCNB1:p-T161-CDK1, cyclin-dependent protein serine/threonine kinase activity (EC 2.7.11.22)
Where:
  phosphorylated anaphase promoting complex (APC/C) = complex of CDC23, Ghost homologue of UBE2D1, CDC27, anapc10, Ghost homologue of UBE2E1, Ghost homologue of ANAPC16, ANAPC5, CDC26, ANAPC4, CDC16, anapc11, Ghost homologue of UBE2C, Ghost homologue of UBE2S, ANAPC2, ANAPC1, ANAPC7, anapc15
  CCNB1:p-T161-CDK1 = complex of p-T161-CDK1 (cdk1), ccnb1.2
  p-T161-CDK1 (cdk1): with O-phospho-L-threonine at 161
PMID: 14657031, 11859075
Follows, from another pathway: Dephosphorylation of nuclear Cyclin B1:phospho-Cdc2 (Thr 14, Tyr15) complexes by Cdc25 phosphatases (in Cyclin A/B1/B2 associated events during G2/M transition)
Leads to: step 2

Step 2: Free APC/C phosphorylated by Plk1
Equation: phosphorylated anaphase promoting complex (APC/C) → phosphorylated anaphase promoting complex (APC/C)
Location: nucleoplasm
Enzyme or catalyst: p-T210-PLK1 (plk1), protein serine/threonine kinase activity (EC 2.7.11.-)
Where:
  p-T210-PLK1 (plk1): with O-phospho-L-threonine at 210
PMID: 14657031, 11859075
Leads to: step 1

Participating genes (15): anapc1, anapc10, anapc11, anapc15, anapc2, anapc4, anapc5, anapc7, ccnb1.2, cdc16, cdc23, cdc26, cdc27, cdk1, plk1